L-serine biosynthesis in Gelidibacter gilvus

Class: Amino-acid biosynthesis. Proteins placed by automatic annotation (unreviewed entries).

Sub-pathway: L-serine from 3-phospho-D-glycerate
Step 2 of 3: phosphoserine transaminase (EC 2.6.1.52). Genes: serC (ESZ48_14085, A0A4V1LMP0)
  O-phospho-L-serine + 2-oxoglutarate = 3-phosphooxypyruvate + L-glutamate [RHEA:14329]
  4-(phosphooxy)-L-threonine + 2-oxoglutarate = (R)-3-hydroxy-2-oxo-4-phosphooxybutanoate + L-glutamate [RHEA:16573]
Step 3 of 3: phosphoserine phosphatase (EC 3.1.3.3). Genes: serB (ESZ48_04510, A0A4Q0XKU3)
  O-phospho-D-serine + H2O = D-serine + phosphate [RHEA:24873]
  O-phospho-L-serine + H2O = L-serine + phosphate [RHEA:21208]
